Lipid IV(A) biosynthesis in Notodromas monacha

Class: Glycolipid biosynthesis. Proteins placed by automatic annotation (unreviewed entries).

Sub-pathway: lipid IV(A) from (3R)-3-hydroxytetradecanoyl-[acyl-carrier-protein] and UDP-N-acetyl-alpha-D-glucosamine
Step 2 of 6: UDP-3-O-acyl-N-acetylglucosamine deacetylase (EC 3.5.1.108). Genes: NMOB1V02_LOCUS13589 (A0A7R9C3A7)
  a UDP-3-O-[(3R)-3-hydroxyacyl]-N-acetyl-alpha-D-glucosamine + H2O = a UDP-3-O-[(3R)-3-hydroxyacyl]-alpha-D-glucosamine + acetate [RHEA:67816]
